TCA cycle in Oceanispirochaeta crateris K2

Genome GCF_008329965.1 (Spirochaetota); 11 of 16 orthologous groups present.

- GltA, Citrate synthase (COG0372; EC 2.3.3.16): EXM22_RS00295 (WP_168203255.1, 382 aa), EXM22_RS05505 (WP_149485552.1, 453 aa), EXM22_RS16885 (WP_149487646.1, 426 aa)
- AcnA, Aconitase A (COG1048; EC 4.2.1.3): EXM22_RS00260 (WP_149484581.1, 881 aa), EXM22_RS06295 (WP_149485695.1, 755 aa)
- IcdM, Isocitrate dehydrogenase (COG2838; EC 1.1.1.42): EXM22_RS17260 (WP_149487719.1, 739 aa)
- LeuB, Isocitrate dehydrogenase (COG0473; EC 1.1.1.42): EXM22_RS01110 (WP_149484738.1, 353 aa)
- SucA, 2-oxoglutarate dehydrogenase complex, dehydrogenase (E1) component (COG0567; EC 1.2.4.2): EXM22_RS00285 (WP_149484586.1, 916 aa)
- SucD, Succinyl-CoA synthetase, alpha subunit (COG0074; EC 6.2.1.5): EXM22_RS00280 (WP_149484585.1, 292 aa)
- SucC, Succinyl-CoA synthetase, beta subunit (COG0045; EC 6.2.1.5): EXM22_RS00275 (WP_149484584.1, 382 aa), EXM22_RS17015 (WP_149487672.1, 763 aa)
- SdhA, Succinate dehydrogenase, flavoprotein subunit (COG1053; EC 1.3.5.1): EXM22_RS00265 (WP_149484582.1, 575 aa), EXM22_RS12390 (WP_149486827.1, 573 aa), EXM22_RS12395 (WP_210411472.1, 668 aa), EXM22_RS16070 (WP_210411509.1, 585 aa)
- SdhB/FrdB, Succinate dehydrogenase, Fe-S protein subunit (COG0479; EC 1.3.5.1): EXM22_RS00270 (WP_149484583.1, 238 aa)
- FumC, Fumarase hydratase, class II (COG0114; EC 4.2.1.2): EXM22_RS08410 (WP_149486084.1, 463 aa)
- AllD, Malate dehydrogenase (COG2055; EC 1.1.1.37): EXM22_RS12550 (WP_149487988.1, 375 aa), EXM22_RS16755 (WP_168203579.1, 333 aa), EXM22_RS17480 (WP_149487762.1, 359 aa)
Not found in this genome: AcnB (COG1049), Icd (COG0538), TtdA (COG1951), FumA (COG1838), Mdh (COG0039)
